A KEGG organism pathway
Organism: Imperialibacter sp. tig00000051 (Prokaryotes > Bacteria > Bacteroidota > Imperialibacter)
Genes are placed on KEGG's reference pathway by orthology. The organism may not use every step.
Only part of this genome's gene assignments is listed here.

Reaction sequence 1
1. beta-D-Glucose 6-phosphate => D-Glucono-1,5-lactone 6-phosphate. beta-D-Glucose 6-phosphate + NADP+ <=> D-Glucono-1,5-lactone 6-phosphate + NADPH + H+ (R02736, EC 1.1.1.363, 1.1.1.49). Catalysed by glucose-6-phosphate 1-dehydrogenase: zwf (ACMVP2_24835). Alternatively: beta-D-Glucose 6-phosphate + NAD+ <=> D-Glucono-1,5-lactone 6-phosphate + NADH + H+ (R10907, EC 1.1.1.363). Catalysed by glucose-6-phosphate 1-dehydrogenase: zwf.
2. D-Glucono-1,5-lactone 6-phosphate => 6-Phospho-D-gluconate. D-Glucono-1,5-lactone 6-phosphate + H2O <=> 6-Phospho-D-gluconate (R02035, EC 3.1.1.31). Catalysed by 6-phosphogluconolactonase: pgl (ACMVP2_24830); 6-phosphogluconolactonase: ACMVP2_01315, ACMVP2_22295.
3. 6-Phospho-D-gluconate => D-Ribulose 5-phosphate. 6-Phospho-D-gluconate + NADP+ <=> D-Ribulose 5-phosphate + CO2 + NADPH + H+ (R01528, EC 1.1.1.44). Catalysed by 6-phosphogluconate dehydrogenase: gndA (ACMVP2_24840). Alternatively: 6-Phospho-D-gluconate + NAD+ <=> D-Ribulose 5-phosphate + CO2 + NADH + H+ (R10221, EC 1.1.1.343). Catalysed by 6-phosphogluconate dehydrogenase: gndA.
4. D-Ribulose 5-phosphate <=> D-Xylulose 5-phosphate (R01529, EC 5.1.3.1). Catalysed by ribulose-phosphate 3-epimerase: rpe (ACMVP2_26285).
5. From the product of step 3: D-Ribulose 5-phosphate <=> D-Ribose 5-phosphate. D-Ribose 5-phosphate <=> D-Ribulose 5-phosphate (R01056, EC 5.3.1.6). Catalysed by ribose 5-phosphate isomerase A: rpiA (ACMVP2_19600); ribose 5-phosphate isomerase B: rpiB (ACMVP2_10220).
6. D-Ribose 5-phosphate + D-Xylulose 5-phosphate <=> Sedoheptulose 7-phosphate + D-Glyceraldehyde 3-phosphate. Sedoheptulose 7-phosphate + D-Glyceraldehyde 3-phosphate <=> D-Ribose 5-phosphate + D-Xylulose 5-phosphate (R01641, EC 2.2.1.1). Catalysed by transketolase: ACMVP2_25885.
7. Sedoheptulose 7-phosphate + D-Glyceraldehyde 3-phosphate <=> D-Erythrose 4-phosphate + D-Fructose 6-phosphate (R08575, EC 2.2.1.2). Catalysed by transaldolase: fsa (ACMVP2_17635).
8. D-Erythrose 4-phosphate + D-Xylulose 5-phosphate <=> D-Fructose 6-phosphate + D-Glyceraldehyde 3-phosphate. D-Fructose 6-phosphate + D-Glyceraldehyde 3-phosphate <=> D-Erythrose 4-phosphate + D-Xylulose 5-phosphate (R01067, EC 2.2.1.1). Catalysed by transketolase: ACMVP2_25885.
9. D-Fructose 6-phosphate <=> alpha-D-Glucose 6-phosphate. alpha-D-Glucose 6-phosphate <=> D-Fructose 6-phosphate (R13199, EC 5.3.1.9). Catalysed by glucose-6-phosphate isomerase: pgi (ACMVP2_21395).
10. alpha-D-Glucose 6-phosphate <=> beta-D-Glucose 6-phosphate (R02739, EC 5.3.1.9). Catalysed by glucose-6-phosphate isomerase: pgi.

Reaction sequence 2 (genes listed for only part of it)
1. D-Ribulose 5-phosphate + Formaldehyde <=> D-arabino-Hex-3-ulose 6-phosphate. Reaction R05338.
2. D-arabino-Hex-3-ulose 6-phosphate <=> D-Fructose 6-phosphate. Reaction R05339.
3. D-Fructose 6-phosphate => D-Fructose 1,6-bisphosphate. ATP + D-Fructose 6-phosphate <=> ADP + D-Fructose 1,6-bisphosphate (R00756, EC 2.7.1.11). Catalysed by 6-phosphofructokinase 1: pfkA (ACMVP2_04225); ATP-dependent phosphofructokinase / diphosphate-dependent phosphofructokinase: ACMVP2_24170.
4. D-Fructose 1,6-bisphosphate <=> D-Glyceraldehyde 3-phosphate. D-Fructose 1,6-bisphosphate <=> Glycerone phosphate + D-Glyceraldehyde 3-phosphate (R01068, EC 4.1.2.13). Catalysed by fructose-bisphosphate aldolase, class II: fbaA (ACMVP2_28175).

Further reactions
D-Fructose 6-phosphate <=> D-Fructose 1,6-bisphosphate. Diphosphate + D-Fructose 6-phosphate <=> Orthophosphate + D-Fructose 1,6-bisphosphate (R00764, EC 2.7.1.90). Catalysed by ATP-dependent phosphofructokinase / diphosphate-dependent phosphofructokinase: ACMVP2_24170.
D-Fructose 1,6-bisphosphate => D-Fructose 6-phosphate. D-Fructose 1,6-bisphosphate + H2O <=> D-Fructose 6-phosphate + Orthophosphate (R00762, EC 3.1.3.11). Catalysed by fructose-1,6-bisphosphatase I: fbp (ACMVP2_20900).
alpha-D-Glucose 6-phosphate <=> beta-D-Fructose 6-phosphate (R02740, EC 5.3.1.9). Catalysed by glucose-6-phosphate isomerase: pgi.
2-Deoxy-D-ribose 5-phosphate <=> D-Glyceraldehyde 3-phosphate. 2-Deoxy-D-ribose 5-phosphate <=> D-Glyceraldehyde 3-phosphate + Acetaldehyde (R01066, EC 4.1.2.4). Catalysed by deoxyribose-phosphate aldolase: deoC (ACMVP2_08875).

The pathway described above: Pentose phosphate pathway - Imperialibacter sp. tig00000051
KEGG pathway imp00030
Class: Metabolism > Carbohydrate metabolism

Modules complete in this genome
Pentose phosphate pathway (Pentose phosphate cycle) (M00004)
Pentose phosphate pathway, oxidative phase, glucose-6P => ribulose-5P (M00006)
Pentose phosphate pathway, non-oxidative phase, fructose-6P => ribose-5P (M00007)
